L-histidine degradation into L-glutamate in Flavobacterium cheongpyeongense

Class: Amino-acid degradation. Proteins placed by automatic annotation (unreviewed entries).

Sub-pathway: N-formimidoyl-L-glutamate from L-histidine
Step 1 of 3: histidine ammonia-lyase (EC 4.3.1.3). Genes: hutH (DMB65_20650, A0A2V4BLJ2)
  L-histidine = trans-urocanate + NH4(+) [RHEA:21232]
Step 2 of 3: urocanate hydratase (EC 4.2.1.49). Genes: DMB65_12725 (A0A2V4BPI9)
  4-imidazolone-5-propanoate = trans-urocanate + H2O [RHEA:13101]
Step 3 of 3: imidazolonepropionase (EC 3.5.2.7). Genes: hutI (DMB65_16015, A0A2V4BLD2)
  4-imidazolone-5-propanoate + H2O = N-formimidoyl-L-glutamate [RHEA:23660]
